Organism: Tangfeifania diversioriginum. Proteins placed by automatic annotation (unreviewed entries).

Sub-pathway: XMP from IMP
Step 1 of 1: IMP dehydrogenase (EC 1.1.1.205). Genes: guaB (SAMN05444280_11924, A0A1M6J7F6)
  IMP + NAD(+) + H2O = XMP + NADH + H(+) [RHEA:11708]

Pathway: XMP biosynthesis via de novo pathway (purine metabolism) in Tangfeifania diversioriginum.
